Protein biosynthesis > ribosome biogenesis > large ribosomal subunit (LSU) > LSU proteome > component RPL37a
Tarenaya hassleriana, MapMan bin assignment (PLAZA 5.0)

Identifier: 17.1.2.1.40
Parent bin: Protein biosynthesis > ribosome biogenesis > large ribosomal subunit (LSU) > LSU proteome

Genes assigned to this bin (4):
THA.LOC104807942 THA.LOC104812739 THA.LOC104814455 THA.LOC104817183
